Pathway: D-Amino acid metabolism - Borreliella kurtenbachii
KEGG pathway bku00470
Organism: Borreliella kurtenbachii (Prokaryotes > Bacteria > Spirochaetota > Borreliella)
Derived from the reference map by orthology, which does not show that the pathway is active here.
Only part of this genome's gene assignments is listed here.
Class: Metabolism > Metabolism of other amino acids

[Reactions]
- L-Alanine <=> D-Alanine (R00401, EC 5.1.1.1). Catalysed by alanine racemase: alr (QIA22_01350).
- D-Glutamate => UDP-N-acetylmuramoyl-L-alanyl-D-glutamate. ATP + UDP-N-acetylmuramoyl-L-alanine + D-Glutamate <=> ADP + Orthophosphate + UDP-N-acetylmuramoyl-L-alanyl-D-glutamate (R02783, EC 6.3.2.9). Catalysed by UDP-N-acetylmuramoylalanine--D-glutamate ligase: murD (QIA22_03485).
- L-Glutamate <=> D-Glutamate (R00260, EC 5.1.1.3). Catalysed by glutamate racemase: murI (QIA22_01060).
